Chlorocyclohexane and chlorobenzene degradation - Metapseudomonas otitidis
KEGG pathway poj00361
Organism: Metapseudomonas otitidis (Prokaryotes > Bacteria > other Gammaproteobacteria > Metapseudomonas)
The steps and any description are KEGG's general ones. This genome's genes are matched to them by orthology.
Class: Metabolism > Xenobiotics biodegradation and metabolism

[Reactions]
* 4-Chlorocatechol => 3-Chloro-cis,cis-muconate. 4-Chlorocatechol + Oxygen <=> 3-Chloro-cis,cis-muconate (R04258, EC 1.13.11.1). Catalysed by catechol 1,2-dioxygenase: catA (PtoMrB4_26570).
* 3-Chloro-cis,cis-muconate => Protoanemonin. 3-Chloro-cis,cis-muconate <=> Protoanemonin + Hydrochloric acid + CO2 (R05390, EC 5.5.1.1). Catalysed by muconate cycloisomerase: catB (PtoMrB4_26550).
* Tetrachlorocatechol => Tetrachloro-cis,cis-muconate. Tetrachlorocatechol + Oxygen <=> Tetrachloro-cis,cis-muconate (R09134, EC 1.13.11.1). Catalysed by catechol 1,2-dioxygenase: catA.
